Protoheme biosynthesis in Cajanus cajan

Class: Porphyrin-containing compound metabolism. Proteins placed by automatic annotation (unreviewed entries).

Sub-pathway: protoheme from protoporphyrin-IX
Step 1 of 1: protoporphyrin ferrochelatase (EC 4.98.1.1). Genes: KK1_004609 (A0A151SU66), KK1_009561 (A0A151TTN0)
  heme b + 2 H(+) = protoporphyrin IX + Fe(2+) [RHEA:22584]
